Threonine biosynthesis in Haladaptatus halobius PSR5

Genome GCF_020618475.1 (Euryarchaeota); 3 of 3 orthologous groups present.

- ThrB, Homoserine kinase (COG0083; EC 2.7.1.39): LIW51_RS13145 (WP_227374568.1, 292 aa)
- SrkA, Homoserine kinase (COG2334; EC 2.7.1.39): LIW51_RS18440 (WP_227377919.1, 305 aa)
- ThrC, Threonine synthase (COG0498; EC 4.2.3.1): LIW51_RS04590 (WP_227376044.1, 396 aa), LIW51_RS14740 (WP_227374857.1, 423 aa), LIW51_RS16225 (WP_227375130.1, 362 aa), LIW51_RS16700 (WP_227377604.1, 395 aa), LIW51_RS17315 (WP_227377717.1, 414 aa), LIW51_RS20445 (WP_227376856.1, 409 aa), LIW51_RS26325 (WP_227378415.1, 419 aa), LIW51_RS33850 (WP_227380401.1, 393 aa)
